Gluconeogenesis in Methanospirillum purgamenti

Class: Carbohydrate biosynthesis. Proteins placed by automatic annotation (unreviewed entries).

Member: pyruvate, water dikinase (EC 2.7.9.2). Genes: ppsA (KHC33_03560, A0A8E7EKE4)
  pyruvate + ATP + H2O = phosphoenolpyruvate + AMP + phosphate + 2 H(+) [RHEA:11364]
Member: triose-phosphate isomerase (EC 5.3.1.1). Genes: tpiA (KHC33_11810, A0A8E7B449)
  D-glyceraldehyde 3-phosphate = dihydroxyacetone phosphate [RHEA:18585]
